Protein modification > glycosylation > N-linked glycosylation > dolichol-phosphate-linked oligosaccharide precursor assembly > beta-1,4-mannosyl-transferase (ALG1)
Dioscorea dumetorum, MapMan bin assignment (PLAZA 5.0)

Identifier: 18.1.1.4.3
Parent bin: Protein modification > glycosylation > N-linked glycosylation > dolichol-phosphate-linked oligosaccharide precursor assembly

Genes assigned to this bin (1):
- DDU801G0314
